Viral life cycle - HIV-1 - Treponema succinifaciens
KEGG pathway tsu03250
Organism: Treponema succinifaciens (Prokaryotes > Bacteria > Spirochaetota > Treponema)
Genes are placed on KEGG's reference pathway by orthology. The organism may not use every step.
Class: Genetic Information Processing > Information processing in viruses

## Genes
  Tresu_0010: peptidyl-prolyl cis-trans isomerase cyclophilin type [K03767; EC 5.2.1.8]
